# Terpenoid backbone biosynthesis - Iocasia frigidifontis
KEGG pathway ifn00900
Organism: Iocasia frigidifontis (Prokaryotes > Bacteria > Clostridia > Iocasia)
Projected from a reference pathway through KEGG orthologs, so not all of it need apply to this organism.
Class: Metabolism > Metabolism of terpenoids and polyketides

Terpenoids, also known as isoprenoids, are a large class of natural products consisting of isoprene (C5) units. There are two biosynthetic pathways, the mevalonate pathway and the non-mevalonate pathway or the MEP/DOXP pathway, for the terpenoid building blocks: isopentenyl diphosphate (IPP) and dimethylallyl diphosphate (DMAPP). The action of prenyltransferases then generates higher-order building blocks: geranyl diphosphate (GPP), farsenyl diphosphate (FPP), and geranylgeranyl diphosphate (GGPP), which are the precursors of monoterpenoids (C10), sesquiterpenoids (C15), and diterpenoids (C20), respectively. Condensation of these building blocks gives rise to the precursors of sterols (C30) and carotenoids (C40). The MEP/DOXP pathway is absent in higher animals and fungi, but in green plants the MEP/DOXP and mevalonate pathways co-exist in separate cellular compartments. The MEP/DOXP pathway, operating in the plastids, is responsible for the formation of essential oil monoterpenes and linalyl acetate, some sesquiterpenes, diterpenes, and carotenoids and phytol. The mevalonate pathway, operating in the cytosol, gives rise to triterpenes, sterols, and most sesquiterpenes.

[C5 isoprenoid biosynthesis, non-mevalonate pathway (module M00096, partly present)]
Step 1: D-Glyceraldehyde 3-phosphate + Pyruvate <=> 1-Deoxy-D-xylulose 5-phosphate. Pyruvate + D-Glyceraldehyde 3-phosphate <=> 1-Deoxy-D-xylulose 5-phosphate + CO2 (R05636, EC 2.2.1.7). Catalysed by 1-deoxy-D-xylulose-5-phosphate synthase: dxs (GM661_11285).
Step 2: 1-Deoxy-D-xylulose 5-phosphate => 2-C-Methyl-D-erythritol 4-phosphate. 2-C-Methyl-D-erythritol 4-phosphate + NADP+ <=> 1-Deoxy-D-xylulose 5-phosphate + NADPH + H+ (R05688, EC 1.1.1.267). Catalysed by 1-deoxy-D-xylulose-5-phosphate reductoisomerase: GM661_10775.
Step 3: 2-C-Methyl-D-erythritol 4-phosphate => 4-(Cytidine 5'-diphospho)-2-C-methyl-D-erythritol. 2-C-Methyl-D-erythritol 4-phosphate + CTP <=> 4-(Cytidine 5'-diphospho)-2-C-methyl-D-erythritol + Diphosphate (R05633, EC 2.7.7.60). Catalysed by 2-C-methyl-D-erythritol 4-phosphate cytidylyltransferase: ispD (GM661_15855).
Step 4: 4-(Cytidine 5'-diphospho)-2-C-methyl-D-erythritol => 2-Phospho-4-(cytidine 5'-diphospho)-2-C-methyl-D-erythritol. 4-(Cytidine 5'-diphospho)-2-C-methyl-D-erythritol + ATP <=> 2-Phospho-4-(cytidine 5'-diphospho)-2-C-methyl-D-erythritol + ADP (R05634, EC 2.7.1.148). Catalysed by 4-diphosphocytidyl-2-C-methyl-D-erythritol kinase: GM661_16580.
Step 5: 2-Phospho-4-(cytidine 5'-diphospho)-2-C-methyl-D-erythritol => 2-C-Methyl-D-erythritol 2,4-cyclodiphosphate. 2-Phospho-4-(cytidine 5'-diphospho)-2-C-methyl-D-erythritol <=> 2-C-Methyl-D-erythritol 2,4-cyclodiphosphate + CMP (R05637, EC 4.6.1.12). Catalysed by 2-C-methyl-D-erythritol 2,4-cyclodiphosphate synthase: GM661_15850.
Step 6: 2-C-Methyl-D-erythritol 2,4-cyclodiphosphate => 1-Hydroxy-2-methyl-2-butenyl 4-diphosphate. 2-C-Methyl-D-erythritol 2,4-cyclodiphosphate + 2 Reduced ferredoxin <=> 1-Hydroxy-2-methyl-2-butenyl 4-diphosphate + H2O + 2 Oxidized ferredoxin (R08689, EC 1.17.7.1). Catalysed by (E)-4-hydroxy-3-methylbut-2-enyl-diphosphate synthase: ispG (GM661_10765). Alternatively: 1-Hydroxy-2-methyl-2-butenyl 4-diphosphate + H2O + Oxidized flavodoxin <=> 2-C-Methyl-D-erythritol 2,4-cyclodiphosphate + Reduced flavodoxin (R10859, EC 1.17.7.3). Catalysed by (E)-4-hydroxy-3-methylbut-2-enyl-diphosphate synthase: ispG.
Step 7: 1-Hydroxy-2-methyl-2-butenyl 4-diphosphate => Isopentenyl diphosphate. Reaction R05884. No gene is listed for this step.
Step 8: Isopentenyl diphosphate <=> Dimethylallyl diphosphate. Reaction R01123. No gene is listed for this step.

[C10-C20 isoprenoid biosynthesis, bacteria (module M00364, partly present)]
Step 1: Dimethylallyl diphosphate + Isopentenyl diphosphate => Geranyl diphosphate. Dimethylallyl diphosphate + Isopentenyl diphosphate <=> Diphosphate + Geranyl diphosphate (R01658, EC 2.5.1.1). Catalysed by geranylgeranyl diphosphate synthase, type II: GM661_11295.
Step 2: Geranyl diphosphate + Isopentenyl diphosphate => trans,trans-Farnesyl diphosphate. Geranyl diphosphate + Isopentenyl diphosphate <=> Diphosphate + trans,trans-Farnesyl diphosphate (R02003, EC 2.5.1.10). Catalysed by geranylgeranyl diphosphate synthase, type II: GM661_11295.
Step 3: trans,trans-Farnesyl diphosphate + Isopentenyl diphosphate => Geranylgeranyl diphosphate. trans,trans-Farnesyl diphosphate + Isopentenyl diphosphate <=> Diphosphate + Geranylgeranyl diphosphate (R02061, EC 2.5.1.29). Catalysed by geranylgeranyl diphosphate synthase, type II: GM661_11295.

[Further reactions]
- Acetyl-CoA <=> Acetoacetyl-CoA. 2 Acetyl-CoA <=> CoA + Acetoacetyl-CoA (R00238, EC 2.3.1.9). Catalysed by acetyl-CoA C-acetyltransferase: GM661_04905, GM661_14640.
- trans,trans-Farnesyl diphosphate => di-trans,poly-cis-Undecaprenyl diphosphate. trans,trans-Farnesyl diphosphate + 8 Isopentenyl diphosphate <=> di-trans,poly-cis-Undecaprenyl diphosphate + 8 Diphosphate (R06447, EC 2.5.1.31). Catalysed by undecaprenyl diphosphate synthase: uppS (GM661_03360), GM661_10790.

[Compounds on the reference map, across all species]
Pyruvate; Acetyl-CoA; D-Glyceraldehyde 3-phosphate; Isopentenyl diphosphate; Dimethylallyl diphosphate; Acetoacetyl-CoA; Geranyl diphosphate; Geranylgeranyl diphosphate; (S)-3-Hydroxy-3-methylglutaryl-CoA; (R)-Mevalonate; trans,trans-Farnesyl diphosphate; (R)-5-Phosphomevalonate; (2E,6E)-Farnesol; (R)-5-Diphosphomevalonate; all-trans-Hexaprenyl diphosphate; cis-1,4-Polyisoprene; 2-trans,6-trans-Farnesal; all-trans-Nonaprenyl diphosphate; all-trans-Octaprenyl diphosphate; all-trans-Heptaprenyl diphosphate; Protein C-terminal S-farnesyl-L-cysteine; di-trans,poly-cis-Undecaprenyl diphosphate; Protein C-terminal S-farnesyl-L-cysteine methyl ester; Phytyl diphosphate; ditrans,polycis-Polyprenyl diphosphate; Polyprenol; 2-C-Methyl-D-erythritol 4-phosphate; 4-(Cytidine 5'-diphospho)-2-C-methyl-D-erythritol; 2-Phospho-4-(cytidine 5'-diphospho)-2-C-methyl-D-erythritol; 1-Deoxy-D-xylulose 5-phosphate; 2-C-Methyl-D-erythritol 2,4-cyclodiphosphate; 1-Hydroxy-2-methyl-2-butenyl 4-diphosphate; Isoprene; 2-cis,6-trans-Farnesyl diphosphate; all-trans-Decaprenyl diphosphate; trans,octacis-Decaprenyl diphosphate; Farnesylcysteine; 2-cis,6-cis-Farnesyl diphosphate; tritrans,heptacis-Undecaprenyl diphosphate; trans,polycis-Polyprenyl diphosphate; S-Farnesyl protein; trans,trans-Farnesyl phosphate; Isopentenyl phosphate; (R)-Mevalonate 3-phosphate; (R)-Mevalonate 3,5-bisphosphate; trans-Anhydromevalonate 5-phosphate

[Related pathways]
- Glycolysis / Gluconeogenesis; Steroid biosynthesis; Ubiquinone and other terpenoid-quinone biosynthesis; Cysteine and methionine metabolism; Sesquiterpenoid and triterpenoid biosynthesis
